L-isoleucine biosynthesis in Sphingopyxis alaskensis RB2256

Class: Amino-acid biosynthesis. Proteins placed by automatic annotation (unreviewed entries).

Sub-pathway: L-isoleucine from 2-oxobutanoate
Step 1 of 4: acetolactate synthase (EC 2.2.1.6). Genes: Sala_1471 (Q1GT38), Sala_1470 (Q1GT39)
  2 pyruvate + H(+) = (2S)-2-acetolactate + CO2 [RHEA:25249]
Step 4 of 4: branched-chain-amino-acid transaminase (EC 2.6.1.42). Genes: Sala_0047 (Q1GX49)
  L-valine + 2-oxoglutarate = 3-methyl-2-oxobutanoate + L-glutamate [RHEA:24813]
  L-leucine + 2-oxoglutarate = 4-methyl-2-oxopentanoate + L-glutamate [RHEA:18321]
  L-isoleucine + 2-oxoglutarate = (S)-3-methyl-2-oxopentanoate + L-glutamate [RHEA:24801]
